Isopentenyl diphosphate biosynthesis via DXP pathway in Shewanella piezotolerans WP3

Class: Isoprenoid biosynthesis. Proteins placed by automatic annotation (unreviewed entries).

Sub-pathway: isopentenyl diphosphate from 1-deoxy-D-xylulose 5-phosphate
Step 6 of 6: 4-hydroxy-3-methylbut-2-enyl diphosphate reductase (EC 1.17.7.4). Genes: ispH (swp_3724, B8CSB8)
  dimethylallyl diphosphate + 2 oxidized [2Fe-2S]-[ferredoxin] + H2O = (2E)-4-hydroxy-3-methylbut-2-enyl diphosphate + 2 reduced [2Fe-2S]-[ferredoxin] + 2 H(+) [RHEA:24825]
  isopentenyl diphosphate + 2 oxidized [2Fe-2S]-[ferredoxin] + H2O = (2E)-4-hydroxy-3-methylbut-2-enyl diphosphate + 2 reduced [2Fe-2S]-[ferredoxin] + 2 H(+) [RHEA:24488]
